Organism: Candidatus Uabimicrobium amorphum SRT547, genome GCF_009002475.1 (Planctomycetota); 9 of 16 orthologous groups of one pathway present.

- RpoA, DNA-directed RNA polymerase, alpha subunit/40 kD subunit (COG0202): UABAM_RS19635 (WP_151969699.1, 332 aa), UABAM_RS29565 (WP_151971593.1, 392 aa)
- RpoB, DNA-directed RNA polymerase, beta subunit/140 kD subunit (COG0085): UABAM_RS03830 (WP_151966679.1, 375 aa), UABAM_RS19480 (WP_151969668.1, 1258 aa)
- RpoC, DNA-directed RNA polymerase, beta' subunit/160 kD subunit (COG0086): UABAM_RS03825 (WP_173013121.1, 512 aa), UABAM_RS19485 (WP_151969669.1, 1441 aa)
- RpoD, DNA-directed RNA polymerase, sigma subunit (sigma70/sigma32) (COG0568): UABAM_RS00350 (WP_173013049.1, 276 aa), UABAM_RS19370 (WP_173013432.1, 258 aa), UABAM_RS34105 (WP_151971056.1, 546 aa)
- RpoE, DNA-directed RNA polymerase specialized sigma subunit, sigma24 family (COG1595): UABAM_RS02210 (WP_151966361.1, 166 aa), UABAM_RS02635 (WP_151966445.1, 198 aa), UABAM_RS02940 (WP_151966506.1, 185 aa), UABAM_RS03190 (WP_151966554.1, 170 aa), UABAM_RS03435 (WP_173013112.1, 72 aa), UABAM_RS03895 (WP_151966691.1, 176 aa), UABAM_RS03965 (WP_173013122.1, 178 aa), UABAM_RS06580 (WP_151967211.1, 173 aa), UABAM_RS06735 (WP_151967242.1, 176 aa), UABAM_RS06840 (WP_151967262.1, 184 aa), UABAM_RS07620 (WP_173013189.1, 169 aa), UABAM_RS07975 (WP_173013199.1, 190 aa), UABAM_RS09875 (WP_151967838.1, 179 aa), UABAM_RS11020 (WP_151968057.1, 376 aa), UABAM_RS11075 (WP_151968068.1, 82 aa), UABAM_RS11450 (WP_151968140.1, 178 aa), UABAM_RS12670 (WP_151968374.1, 181 aa), UABAM_RS12775 (WP_151968395.1, 198 aa), UABAM_RS14415 (WP_151968707.1, 295 aa), UABAM_RS14950 (WP_151968809.1, 252 aa), UABAM_RS16275 (WP_173013358.1, 180 aa), UABAM_RS17625 (WP_151969328.1, 188 aa), UABAM_RS17860 (WP_151969372.1, 163 aa), UABAM_RS17975 (WP_151969394.1, 649 aa), UABAM_RS18495 (WP_151969489.1, 164 aa), UABAM_RS19410 (WP_151969660.1, 195 aa), UABAM_RS19695 (WP_151969709.1, 176 aa), UABAM_RS20080 (WP_151969784.1, 187 aa), UABAM_RS20375 (WP_151969840.1, 195 aa), UABAM_RS20390 (WP_151969843.1, 436 aa), UABAM_RS20990 (WP_151969960.1, 168 aa), UABAM_RS21055 (WP_151969970.1, 175 aa), UABAM_RS22055 (WP_151970158.1, 182 aa), UABAM_RS24005 (WP_151970536.1, 177 aa), UABAM_RS26425 (WP_151970991.1, 148 aa), UABAM_RS27810 (WP_151971260.1, 233 aa), UABAM_RS28485 (WP_151971385.1, 220 aa), UABAM_RS30940 (WP_151971851.1, 186 aa), UABAM_RS31220 (WP_151971910.1, 190 aa), UABAM_RS31875 (WP_151972159.1, 200 aa), UABAM_RS32780 (WP_152021838.1, 185 aa), UABAM_RS32980 (WP_152021877.1, 174 aa)
- RpoN, DNA-directed RNA polymerase specialized sigma subunit, sigma54 homolog (COG1508): UABAM_RS20920 (WP_151969946.1, 474 aa)
- RpoZ, DNA-directed RNA polymerase, subunit K/omega (COG1758): UABAM_RS09475 (WP_229759377.1, 96 aa)
- FliA, DNA-directed RNA polymerase specialized sigma subunit (COG1191): UABAM_RS16600 (WP_151969129.1, 241 aa)
- RPC10, DNA-directed RNA polymerase, subunit RPC12/RpoP, contains C4-type Zn-finger (COG1996): UABAM_RS31070 (WP_151971877.1, 1144 aa)
Not found in this genome: RpoE (COG3343), RpoEps (COG5503), RpoF (COG1460), RPB5 (COG2012), RPB7 (COG1095), RPB9 (COG1594), RPB11 (COG1761)

Pathway or system: RNA polymerase.
